Endocytosis - Microcebus murinus (gray mouse lemur)
KEGG pathway mmur04144
Organism: Microcebus murinus (gray mouse lemur) (Eukaryotes > Animals > Mammals > Primates)
Projected from a reference pathway through KEGG orthologs, so not all of it need apply to this organism.
Class: Cellular Processes > Transport and catabolism

Endocytosis is a mechanism for cells to remove ligands, nutrients, and plasma membrane (PM) proteins, and lipids from the cell surface, bringing them into the cell interior. Transmembrane proteins entering through clathrin-dependent endocytosis (CDE) have sequences in their cytoplasmic domains that bind to the APs (adaptor-related protein complexes) and enable their rapid removal from the PM. In addition to APs and clathrin, there are numerous accessory proteins including dynamin. Depending on the various proteins that enter the endosome membrane, these cargoes are sorted to distinct destinations. Some cargoes, such as nutrient receptors, are recycled back to the PM. Ubiquitylated membrane proteins, such as activated growth-factor receptors, are sorted into intraluminal vesicles and eventually end up in the lysosome lumen via multivesicular endosomes (MVEs). There are distinct mechanisms of clathrin-independent endocytosis (CIE) depending upon the cargo and the cell type.

Interactions and regulation (reference wiring, genes placed by orthology):
TGFBR1/TGFBR2 phosphorylates SMAD2/SMAD3.
The complex of SH3KBP1 + SH3GL1 group (SH3GL1, SH3GL2, SH3GL3, SH3GLB1, SH3GLB2) + CBL/CBLB/CBLC binds EGFR group (EGFR, PDGFRA, FGFR2, FGFR3, FGFR4, IGF1R).
The complex of EPN2/EPN3/EPN1 + EPS15L1/EPS15 binds EGFR group.
The complex of CLTA/CLTB/CLTC + AP2A2 group (AP2A2, AP2A1, AP2B1, AP2M1, AP2S1) binds EHD2.
CBL group (CBL, CBLB, CBLC, NEDD4, NEDD4L, MDM2, TRAF6, RNF41, ITCH, SMURF1, SMURF2, WWP1) ubiquitinates EGFR group.
The complex of LDLRAP1 + DAB2/105855442 [DAB2] binds LDLR.
The complex of GRK7 group (GRK7, GRK1, GRK3, GRK2, GRK6, GRK4, GRK5) + ARRB1/ARRB2 phosphorylates CXCR1 group (CXCR1, CXCR2, CXCR4, 105857650 [CXCR2], 105857653 [CXCR2], 105857711 [CXCR2]).
RHOA/105881031 [RHOA] binds IL2RA/IL2RB/IL2RG.
SRC phosphorylates CAV1/CAV2/CAV3.
EHD3 binds RBSN.
RBSN binds RAB4A and EHD1.
RAB4A binds RUFY2/RUFY1.
EHD1 binds RAB11FIP1/RAB11FIP5/RAB11FIP2.
RAB11FIP1/RAB11FIP5/RAB11FIP2 binds RAB11A/RAB11B.
VPS45 binds RBSN.
CHMP5/105871638 [CHMP5] binds VPS4B/VPS4A.
VPS4B/VPS4A binds VTA1.
CHMP7 binds CHMP4B/CHMP4A/CHMP4C.
CHMP4B/CHMP4A/CHMP4C binds PDCD6IP.
CHMP1B/CHMP1A binds the complex of VPS4B/VPS4A + VTA1 and CHMP2A/CHMP2B.
HGS binds STAM/STAM2.
MVB12B/MVB12A binds PDCD6IP.

Genes:
ARF6 (105867717): ADP-ribosylation factor 6 [K07941]
PIP5K1C (105873950): phosphatidylinositol 4-phosphate 5-kinase type-1 gamma isoform X1 [K00889; EC 2.7.1.68]
PIP5K1B (105855772): phosphatidylinositol 4-phosphate 5-kinase type-1 beta isoform X1 [K00889; EC 2.7.1.68]
PIP5K1A (105873022): phosphatidylinositol 4-phosphate 5-kinase type-1 alpha isoform X1 [K00889; EC 2.7.1.68]
PIP5KL1 (105875235): phosphatidylinositol 4-phosphate 5-kinase-like protein 1 [K13712; EC 2.7.1.68]
PLD1 (105855425): phospholipase D1 isoform X1 [K01115; EC 3.1.4.4]
PLD2 (105879268): phospholipase D2 isoform X1 [K01115; EC 3.1.4.4]
DNM1 (105875245): dynamin-1 isoform X1 [K01528; EC 3.6.5.5]
DNM3 (105871673): dynamin-3 isoform X1 [K01528; EC 3.6.5.5]
DNM2 (105885577): dynamin-2 isoform X1 [K23484; EC 3.6.5.5]
CLTA (105874288): clathrin light chain A isoform X1 [K04644]
CLTB (105880464): clathrin light chain B isoform X1 [K04645]
CLTC (105874345): clathrin heavy chain 1 isoform X1 [K04646]
AP2A2 (105874056): AP-2 complex subunit alpha-2 [K11824]
AP2A1 (105865668): AP-2 complex subunit alpha-1 isoform X1 [K11824]
AP2B1 (105883206): AP-2 complex subunit beta isoform X1 [K11825]
AP2M1 (105855773): AP-2 complex subunit mu isoform X1 [K11826]
AP2S1 (105869576): AP-2 complex subunit sigma [K11827]
EHD2 (105869597): EH domain-containing protein 2 [K12469]
TGFBR1 (105873781): TGF-beta receptor type-1 isoform X1 [K04674; EC 2.7.11.30]
TGFBR2 (105883482): TGF-beta receptor type-2 isoform X1 [K04388; EC 2.7.11.30]
ZFYVE9 (105877555): zinc finger FYVE domain-containing protein 9 isoform X1 [K04679]
ZFYVE16 (105872635): zinc finger FYVE domain-containing protein 16 [K04679]
PML (105862152): protein PML isoform X1 [K10054; EC 2.3.2.-]
SMAD2 (105860538): mothers against decapentaplegic homolog 2 isoform X1 [K04500]
SMAD3 (105857966): mothers against decapentaplegic homolog 3 isoform X1 [K23605]
TFRC (105879830): transferrin receptor protein 1 isoform X1 [K06503]
EGFR (105877217): epidermal growth factor receptor isoform X1 [K04361; EC 2.7.10.1]
PDGFRA (105867837): LOW QUALITY PROTEIN: platelet-derived growth factor receptor alpha [K04363; EC 2.7.10.1]
FGFR2 (105870804): fibroblast growth factor receptor 2 isoform X1 [K05093; EC 2.7.10.1]
FGFR3 (105856032): fibroblast growth factor receptor 3 isoform X1 [K05094; EC 2.7.10.1]
FGFR4 (105883822): fibroblast growth factor receptor 4 [K05095; EC 2.7.10.1]
IGF1R (105871266): insulin-like growth factor 1 receptor isoform X1 [K05087; EC 2.7.10.1]
CBL (105876096): E3 ubiquitin-protein ligase CBL [K04707; EC 2.3.2.27]
CBLB (105878030): E3 ubiquitin-protein ligase CBL-B isoform X1 [K22517; EC 2.3.2.27]
CBLC (105869505): E3 ubiquitin-protein ligase CBL-C [K22518; EC 2.3.2.27]
SH3KBP1 (105882372): SH3 domain-containing kinase-binding protein 1 isoform X1 [K12470]
SH3GL1 (105873927): endophilin-A2 isoform X1 [K11247]
SH3GL2 (105874121): endophilin-A1 isoform X1 [K11247]
SH3GL3 (105870621): endophilin-A3 [K11247]
SH3GLB1 (105861773): endophilin-B1 isoform X1 [K11248]
SH3GLB2 (105875273): endophilin-B2 isoform X1 [K21269]
AMPH (105878258): amphiphysin [K12562]
BIN1 (105879180): myc box-dependent-interacting protein 1 isoform X1 [K12562]
EPN2 (105861951): epsin-2 isoform X1 [K12471]
EPN3 (105885122): epsin-3 isoform X1 [K12471]
EPN1 (105863308): epsin-1 isoform X1 [K12471]
EPS15L1 (105867944): epidermal growth factor receptor substrate 15-like 1 isoform X1 [K12472]
EPS15 (105877541): epidermal growth factor receptor substrate 15 isoform X1 [K12472]
SPART (105862088): spartin [K19366]
NEDD4 (105881413): E3 ubiquitin-protein ligase NEDD4 isoform X1 [K10591; EC 2.3.2.26]
NEDD4L (105860598): E3 ubiquitin-protein ligase NEDD4-like isoform X1 [K13305; EC 2.3.2.26]
MDM2 (105884627): LOW QUALITY PROTEIN: E3 ubiquitin-protein ligase Mdm2 [K06643; EC 2.3.2.27]
TRAF6 (105856828): TNF receptor-associated factor 6 isoform X1 [K03175; EC 2.3.2.27]
RNF41 (105865182): E3 ubiquitin-protein ligase NRDP1 isoform X1 [K11981; EC 2.3.2.27]
ITCH (105865825): E3 ubiquitin-protein ligase Itchy homolog isoform X1 [K05632; EC 2.3.2.26]
SMURF1 (105868303): E3 ubiquitin-protein ligase SMURF1 isoform X1 [K04678; EC 2.3.2.26]
SMURF2 (105861697): E3 ubiquitin-protein ligase SMURF2 isoform X1 [K04678; EC 2.3.2.26]
WWP1 (105876567): LOW QUALITY PROTEIN: NEDD4-like E3 ubiquitin-protein ligase WWP1 [K05633; EC 2.3.2.26]
LDLR (105885441): LOW QUALITY PROTEIN: low-density lipoprotein receptor [K12473]
LDLRAP1 (105863548): low density lipoprotein receptor adapter protein 1 isoform X1 [K12474]
DAB2 (105881516): disabled homolog 2 isoform X1 [K12475]
105855442: disabled homolog 2 [K12475]
CXCR1 (105857710): C-X-C chemokine receptor type 1 [K04175]
105857650: C-X-C chemokine receptor type 2-like [K05050]
105857653: C-X-C chemokine receptor type 2-like [K05050]
105857711: C-X-C chemokine receptor type 2-like [K05050]
CXCR2 (105857712): C-X-C chemokine receptor type 2 [K05050]
CXCR4 (105857645): C-X-C chemokine receptor type 4 [K04189]
GRK7 (105870048): rhodopsin kinase [K00909; EC 2.7.11.14]
GRK1 (105871942): rhodopsin kinase [K00909; EC 2.7.11.14]
GRK3 (105866915): beta-adrenergic receptor kinase 2 isoform X1 [K00910; EC 2.7.11.15]
GRK2 (105867521): beta-adrenergic receptor kinase 1 isoform X1 [K00910; EC 2.7.11.15]
GRK6 (105883855): G protein-coupled receptor kinase 6 isoform X1 [K08291; EC 2.7.11.16]
GRK4 (105856035): G protein-coupled receptor kinase 4 [K08291; EC 2.7.11.16]
GRK5 (105857047): G protein-coupled receptor kinase 5 isoform X1 [K08291; EC 2.7.11.16]
ARRB1 (105860366): beta-arrestin-1 isoform X1 [K04439]
ARRB2 (105879284): beta-arrestin-2 isoform X1 [K04439]
WASL (105869918): neural Wiskott-Aldrich syndrome protein [K23612]
ACTR2 (105871538): actin-related protein 2 isoform X2 [K17260]
ACTR3B (105883205): actin-related protein 3B isoform X1 [K18584]
ACTR3 (105857249): actin-related protein 3 [K18584]
ARPC1B (105868321): actin-related protein 2/3 complex subunit 1B [K05757]
ARPC1A (105868322): actin-related protein 2/3 complex subunit 1A [K05757]
ARPC2 (105857684): actin-related protein 2/3 complex subunit 2 [K05758]
ARPC3 (105880920): actin-related protein 2/3 complex subunit 3 [K05756]
ARPC4 (105869040): actin-related protein 2/3 complex subunit 4 [K05755]
ARPC5L (105875184): actin-related protein 2/3 complex subunit 5-like protein [K05754]
ARPC5 (105855226): actin-related protein 2/3 complex subunit 5 [K05754]
105876482: formin-like protein 5 [K19475]
WIPF3 (105855119): WAS/WASL-interacting protein family member 3 isoform X1 [K19475]
WIPF1 (105865055): WAS/WASL-interacting protein family member 1 [K19475]
WIPF2 (105872084): WAS/WASL-interacting protein family member 2 [K19475]
105854849: LOW QUALITY PROTEIN: heat shock cognate 71 kDa protein-like [K03283]
HSPA8 (105885170): heat shock cognate 71 kDa protein [K03283]
105858167: heat shock 70 kDa protein 1 [K03283]
105858168: heat shock 70 kDa protein 1-like [K03283]
HSPA6 (105873559): heat shock 70 kDa protein 6 [K03283]
DNAJC6 (105872828): putative tyrosine-protein phosphatase auxilin isoform X1 [K09526]
WASHC4 (105875598): WASH complex subunit SWIP isoform X1 [K18465]
105875601: WASH complex subunit SWIP-like [K18465]
WASHC5 (105882736): WASH complex subunit strumpellin [K18464]
WASHC2C (105860123): WASH complex subunit FAM21C isoform X1 [K18462]
WASHC1 (105879290): WAS protein family homolog 1 [K18461]
WASHC3 (105875564): WASH complex subunit CCDC53 isoform X1 [K18463]
CAPZA3 (105882822): F-actin-capping protein subunit alpha-3 [K10364]
CAPZA2 (105869361): F-actin-capping protein subunit alpha-2 [K10364]
CAPZA1 (105878755): F-actin-capping protein subunit alpha-1 [K10364]
CAPZB (105884014): F-actin-capping protein subunit beta isoform X1 [K10365]
VPS29 (105880924): vacuolar protein sorting-associated protein 29 isoform X1 [K18467]
105862888: vacuolar protein sorting-associated protein 26A [K18466]
VPS26A (105870325): LOW QUALITY PROTEIN: vacuolar protein sorting-associated protein 26A [K18466]
VPS26B (105857308): vacuolar protein sorting-associated protein 26B [K18466]
VPS35 (105876218): vacuolar protein sorting-associated protein 35 isoform X1 [K18468]
SNX12 (105855323): sorting nexin-12 [K17918]
SNX3 (105864930): sorting nexin-3 isoform X1 [K17918]
USP8 (105870713): ubiquitin carboxyl-terminal hydrolase 8 isoform X1 [K11839; EC 3.4.19.12]
STAMBP (105884607): STAM-binding protein isoform X1 [K11866; EC 3.4.19.12]
RAB7A (105882988): ras-related protein Rab-7a [K07897; EC 3.6.5.2]
105883796: ras-related protein Rab-7a-like [K07897; EC 3.6.5.2]
HGS (105884958): hepatocyte growth factor-regulated tyrosine kinase substrate [K12182]
STAM (105862393): signal transducing adapter molecule 1 isoform X1 [K04705]
STAM2 (105879598): signal transducing adapter molecule 2 [K04705]
TSG101 (105879953): tumor susceptibility gene 101 protein isoform X1 [K12183]
MVB12B (105875202): multivesicular body subunit 12B isoform X3 [K12186]
MVB12A (105855033): multivesicular body subunit 12A isoform X1 [K12186]
VPS28 (105868882): vacuolar protein sorting-associated protein 28 homolog [K12184]
VPS37A (105882527): vacuolar protein sorting-associated protein 37A isoform X1 [K12185]
VPS37C (105878642): vacuolar protein sorting-associated protein 37C isoform X1 [K12185]
VPS37D (105858862): vacuolar protein sorting-associated protein 37D isoform X1 [K12185]
VPS37B (105880879): vacuolar protein sorting-associated protein 37B [K12185]
SNF8 (105885083): vacuolar-sorting protein SNF8 isoform X1 [K12188]
VPS36 (105881151): vacuolar protein-sorting-associated protein 36 [K12190]
VPS25 (105859445): vacuolar protein-sorting-associated protein 25 [K12189]
CHMP6 (105884978): charged multivesicular body protein 6 [K12195]
CHMP4B (105865920): charged multivesicular body protein 4b [K12194]
CHMP4A (105866598): charged multivesicular body protein 4a [K12194]
CHMP4C (105857573): charged multivesicular body protein 4c [K24782]
CHMP2A (105864497): charged multivesicular body protein 2a isoform X1 [K12191]
CHMP2B (105859315): charged multivesicular body protein 2b [K12192]
CHMP7 (105857166): charged multivesicular body protein 7 isoform X1 [K15053]
VPS4B (105876726): vacuolar protein sorting-associated protein 4B [K12196]
VPS4A (105858965): vacuolar protein sorting-associated protein 4A isoform X1 [K12196]
VTA1 (105859464): vacuolar protein sorting-associated protein VTA1 homolog [K12199]
CHMP1B (105860952): charged multivesicular body protein 1b [K12197]
CHMP1A (105855943): charged multivesicular body protein 1a [K12197]
CHMP5 (105874369): charged multivesicular body protein 5 [K12198]
105871638: LOW QUALITY PROTEIN: charged multivesicular body protein 5-like [K12198]
IST1 (105858961): IST1 homolog isoform X1 [K19476]
PDCD6IP (105873893): programmed cell death 6-interacting protein isoform X1 [K12200]
SPG21 (105868121): maspardin [K19367]
IGF2R (105868590): LOW QUALITY PROTEIN: cation-independent mannose-6-phosphate receptor [K06564]
SNX1 (105868110): sorting nexin-1 isoform X3 [K17917]
SNX2 (105884555): sorting nexin-2 isoform X1 [K17917]
SNX6 (105855485): sorting nexin-6 [K17920]
SNX32 (105878546): sorting nexin-32 isoform X3 [K17920]
105879710: sorting nexin-5 [K17920]
SRC (105866030): proto-oncogene tyrosine-protein kinase Src isoform X1 [K05704; EC 2.7.10.2]
HRAS (105874032): GTPase HRas [K02833]
IL2RA (105858205): interleukin-2 receptor subunit alpha [K05068]
IL2RB (105883739): interleukin-2 receptor subunit beta isoform X1 [K05069]
IL2RG (105855320): cytokine receptor common subunit gamma [K05070]
RHOA (105874961): transforming protein RhoA [K04513]
105881031: transforming protein RhoA-like isoform X1 [K04513]
105855949: MHC class I antigen [K06751]
105855951: MHC class I antigen [K06751]
105870762: MHC class I antigen [K06751]
105870764: MHC class I antigen [K06751]
105870765: MHC class I antigen [K06751]
105870766: MHC class I antigen [K06751]
105870767: MHC class I antigen [K06751]
105858107: MHC class I antigen [K06751]
105860275: LOW QUALITY PROTEIN: folate receptor gamma-like [K13649]
FOLR2 (105860321): folate receptor beta isoform X1 [K13649]
FOLR1 (105860322): folate receptor alpha [K13649]
CAV1 (105869367): caveolin-1 isoform X1 [K06278]
CAV2 (105869365): caveolin-2 [K12958]
CAV3 (105869098): caveolin-3 [K12959]
EHD3 (105884460): EH domain-containing protein 3 [K12476]
EHD4 (105872492): EH domain-containing protein 4 [K12477]
EEA1 (105877060): early endosome antigen 1 isoform X1 [K12478]
RAB5A (105881575): ras-related protein Rab-5A [K07887]
RAB5B (105864957): ras-related protein Rab-5B [K07888]
RAB5C (105859435): ras-related protein Rab-5C [K07889]
RABEP1 (105879247): rab GTPase-binding effector protein 1 [K12480]
RBSN (105862334): rabenosyn-5 [K12481]
RAB4A (105871141): ras-related protein Rab-4A isoform X1 [K07879]
RUFY2 (105870327): LOW QUALITY PROTEIN: RUN and FYVE domain-containing protein 2 [K12482]
RUFY1 (105885206): RUN and FYVE domain-containing protein 1 isoform X2 [K12482]
EHD1 (105878493): EH domain-containing protein 1 [K12483]
VPS45 (105865507): vacuolar protein sorting-associated protein 45 [K12479]
SNX4 (105879848): LOW QUALITY PROTEIN: sorting nexin-4 [K17919]
RAB22A (105874529): ras-related protein Rab-22A isoform X1 [K07891]
RAB31 (105860983): ras-related protein Rab-31 [K07891]
RAB10 (105884362): ras-related protein Rab-10 [K07903]
RAB8A (105867954): ras-related protein Rab-8A [K07901]
105861454: ras-related protein Rab-44-like [K07901]
RAB35 (105866868): ras-related protein Rab-35 isoform X1 [K07876]
RAB11A (105868094): ras-related protein Rab-11A [K07904]
RAB11B (105885668): ras-related protein Rab-11B isoform X1 [K07905]
RAB11FIP1 (105870378): rab11 family-interacting protein 1 isoform X1 [K12484]
RAB11FIP5 (105863241): rab11 family-interacting protein 5 isoform X1 [K12484]
RAB11FIP2 (105872293): rab11 family-interacting protein 2 isoform X1 [K12484]
ZFYVE27 (105873164): protrudin isoform X1 [K19368]
KIF5B (105881706): kinesin-1 heavy chain [K10396; EC 5.6.1.3]
KIF5A (105877979): kinesin heavy chain isoform X1 [K10396; EC 5.6.1.3]
KIF5C (105857620): kinesin heavy chain [K10396; EC 5.6.1.3]
RAB11FIP3 (105856271): rab11 family-interacting protein 3 isoform X1 [K12485]
RAB11FIP4 (105857036): rab11 family-interacting protein 4 isoform X1 [K12485]
PARD3 (105871976): partitioning defective 3 homolog isoform X1 [K04237]
PARD6G (105884737): partitioning defective 6 homolog gamma [K06093]
PARD6B (105872272): partitioning defective 6 homolog beta isoform X1 [K06093]
PARD6A (105859026): partitioning defective 6 homolog alpha isoform X1 [K06093]
PRKCZ (105877684): protein kinase C zeta type isoform X1 [K18952; EC 2.7.11.13]
PRKCI (105879189): protein kinase C iota type [K06069; EC 2.7.11.13]
CDC42 (105873610): cell division control protein 42 homolog isoform X1 [K04393]
SMAP2 (105855073): stromal membrane-associated protein 2 isoform X1 [K12486]
SMAP1 (105863336): stromal membrane-associated protein 1 isoform X1 [K12486]
GIT1 (105857941): ARF GTPase-activating protein GIT1 isoform X1 [K05737]
GIT2 (105866936): ARF GTPase-activating protein GIT2 isoform X1 [K12487]
ASAP1 (105882755): arf-GAP with SH3 domain, ANK repeat and PH domain-containing protein 1 isoform X1 [K12488]
ASAP2 (105882939): arf-GAP with SH3 domain, ANK repeat and PH domain-containing protein 2 isoform X1 [K12488]
ASAP3 (105863550): arf-GAP with SH3 domain, ANK repeat and PH domain-containing protein 3 isoform X1 [K12488]
ACAP3 (105877640): arf-GAP with coiled-coil, ANK repeat and PH domain-containing protein 3 isoform X1 [K12489]
ACAP1 (105877802): arf-GAP with coiled-coil, ANK repeat and PH domain-containing protein 1 [K12489]
ACAP2 (105879791): arf-GAP with coiled-coil, ANK repeat and PH domain-containing protein 2 isoform X1 [K12489]
ARAP1 (105860301): arf-GAP with Rho-GAP domain, ANK repeat and PH domain-containing protein 1 isoform X1 [K18439]
ARAP2 (105874835): arf-GAP with Rho-GAP domain, ANK repeat and PH domain-containing protein 2 isoform X1 [K18440]
ARAP3 (105862632): arf-GAP with Rho-GAP domain, ANK repeat and PH domain-containing protein 3 isoform X1 [K12490]
AGAP3 (105883180): arf-GAP with GTPase, ANK repeat and PH domain-containing protein 3 isoform X1 [K12491]
AGAP1 (105865694): arf-GAP with GTPase, ANK repeat and PH domain-containing protein 1 isoform X7 [K12491]
AGAP2 (105877993): arf-GAP with GTPase, ANK repeat and PH domain-containing protein 2 isoform X1 [K17848]
ARFGAP1 (105875735): ADP-ribosylation factor GTPase-activating protein 1 isoform X1 [K12492]
105855138: LOW QUALITY PROTEIN: ADP-ribosylation factor GTPase-activating protein 2-like [K12493]
ARFGAP3 (105858529): ADP-ribosylation factor GTPase-activating protein 3 [K12493]
PSD (105874186): PH and SEC7 domain-containing protein 1 [K12494]
PSD3 (105882546): PH and SEC7 domain-containing protein 3 isoform X1 [K12494]
PSD2 (105862556): PH and SEC7 domain-containing protein 2 isoform X1 [K12494]
PSD4 (105859195): PH and SEC7 domain-containing protein 4 isoform X1 [K12494]
IQSEC1 (105882646): IQ motif and SEC7 domain-containing protein 1 isoform X1 [K12495]
IQSEC2 (105861234): IQ motif and SEC7 domain-containing protein 2 isoform X3 [K12495]
IQSEC3 (105862192): IQ motif and SEC7 domain-containing protein 3 isoform X1 [K12495]
CYTH1 (105866721): cytohesin-1 isoform X1 [K18441]
CYTH3 (105868248): cytohesin-3 [K18441]
CYTH4 (105883745): cytohesin-4 isoform X1 [K18441]
CYTH2 (105865640): cytohesin-2 isoform X1 [K18441]
ARFGEF1 (105860152): brefeldin A-inhibited guanine nucleotide-exchange protein 1 [K18442]
ARFGEF2 (105868923): brefeldin A-inhibited guanine nucleotide-exchange protein 2 isoform X1 [K18442]
GBF1 (105874158): Golgi-specific brefeldin A-resistance guanine nucleotide exchange factor 1 isoform X1 [K18443]
105863667: ADP-ribosylation factor 2-like isoform X1 [K07937]
ARF1 (105878829): ADP-ribosylation factor 1 [K07937]
ARF3 (105868443): ADP-ribosylation factor 3 [K07938]
105860010: ADP-ribosylation factor 4-like [K07939]
ARF4 (105884910): ADP-ribosylation factor 4 isoform X1 [K07939]
109731320: ADP-ribosylation factor 4-like [K07939]
ARF5 (105884830): ADP-ribosylation factor 5 [K07940]

Compounds on the reference map, across all species:
GDP; GTP; 1-Phosphatidyl-1D-myo-inositol 3-phosphate; 1-Phosphatidyl-D-myo-inositol 4,5-bisphosphate; Phosphatidylinositol-3,4,5-trisphosphate; 1-Phosphatidyl-1D-myo-inositol 3,5-bisphosphate

Related pathways:
Cytokine-cytokine receptor interaction; Phosphatidylinositol signaling system; SNARE interactions in vesicular transport; Lysosome; TGF-beta signaling pathway
